Organism: Gossypium raimondii

Inferred computationally, by protein orthology, from the curated rice pathway; names of forms and residue numbers follow that pathway's proteins.

Steps:

1. sulfate+ATP->diphosphate+adenosine 5'-phosphosulfate
ATP + SO4(2-) → APS + diphosphate
Takes place in: plastid stroma
Catalyst: sulfate adenylyltransferase, sulfate adenylyltransferase (ATP) activity (EC 2.7.7.4)
Where:
  SO4(2-) = sulfate
  APS = 5'-adenylyl sulfate(2-)
  sulfate adenylyltransferase = any of Homologues of sulfate adenylyltransferase (LOC_OS03G53230.1), LOC105768942
  Homologues of sulfate adenylyltransferase (LOC_OS03G53230.1) = any of LOC105796687, LOC105797763

Participating genes (3): LOC105768942, LOC105796687, LOC105797763

These steps make up the pathway: Sulfate activation for sulfonation
Plant Reactome R-GRA-1119529; GO: 3'-phosphoadenosine 5'-phosphosulfate biosynthetic process (GO:0050428)

Part of: Inorganic nutrients metabolism